Ribosome biogenesis in eukaryotes - Corynebacterium silvaticum
KEGG pathway csil03008
Organism: Corynebacterium silvaticum (Prokaryotes > Bacteria > Actinomycetota > Corynebacterium)
The steps and any description are KEGG's general ones. This genome's genes are matched to them by orthology.
Class: Genetic Information Processing > Translation

Genes:
  CBE74_07915: ribonuclease III [K03685; EC 3.1.26.3]
  CBE74_09305: oligoribonuclease [K13288; EC 3.1.-.-]
